Cell Envelope Biosynthesis in Paracoccus chinensis CGMCC 1 7655
Subsystem of EMBL GEMs Paracoccus chinensis CGMCC 1 7655, a genome-scale metabolic model of Paracoccus chinensis CGMCC 1 7655. It holds 120 reactions and 47 genes.
The model file names no subsystems; reactions are grouped by the subsystem or pathway that their identifiers have in BiGG, VMH, KEGG or MetaCyc, so a group may be only a fragment of its pathway.

reaction | equation | compartment | EC | gene rule | PMID
3-oxoacyl-[acyl-carrier-protein] reductase (n-C4:0) | Acetoacetyl-ACP + H+ + NADPH <=> (3R)-3-Hydroxyacyl-[acyl-carrier protein] + NADP+ | cytosol | 1.1.1.100 | WP_090752040.1 or WP_090752518.1 or WP_090753932.1 or WP_090755632.1 or WP_090756347.1 | -
3-hydroxyacyl-[acyl-carrier-protein] dehydratase (n-C4:0) | (3R)-3-Hydroxyacyl-[acyl-carrier protein] => But-2-enoyl-[acyl-carrier protein] + H2O | cytosol | 4.2.1.58 | WP_090751533.1 or WP_090757042.1 | -
Enoyl-[acyl-carrier-protein] reductase (NADH) (n-C4:0) | But-2-enoyl-[acyl-carrier protein] + H+ + NADH => Butyryl-ACP (n-C4:0ACP) + NAD+ | cytosol | 2.3.1.- | WP_090755951.1 | -
3-oxoacyl-[acyl-carrier-protein] synthase (n-C6:0) | Butyryl-ACP (n-C4:0ACP) + H+ + Malonyl-[acyl-carrier protein] => 3-Oxohexanoyl-[acyl-carrier protein] + Acyl carrier protein + CO2 | cytosol | 2.3.1.86 | WP_090751535.1 or WP_090754920.1 or WP_090755681.1 | -
3-oxoacyl-[acyl-carrier-protein] reductase (n-C6:0) | 3-Oxohexanoyl-[acyl-carrier protein] + H+ + NADPH <=> (R)-3-Hydroxyhexanoyl-[acyl-carrier protein] + NADP+ | cytosol | 2.3.1.86 | WP_090752040.1 or WP_090752518.1 or WP_090753932.1 or WP_090755632.1 or WP_090756347.1 | -
3-hydroxyacyl-[acyl-carrier-protein] dehydratase (n-C6:0) | (R)-3-Hydroxyhexanoyl-[acyl-carrier protein] => H2O + Trans-Hex-2-enoyl-[acyl-carrier protein] | cytosol | 4.2.1.59 | WP_090751533.1 or WP_090757042.1 | -
Enoyl-[acyl-carrier-protein] reductase (NADH) (n-C6:0) | H+ + NADH + Trans-Hex-2-enoyl-[acyl-carrier protein] => Hexanoyl-ACP (n-C6:0ACP) + NAD+ | cytosol | 2.3.1.- | WP_090755951.1 | -
3-oxoacyl-[acyl-carrier-protein] synthase (n-C8:0) | H+ + Hexanoyl-ACP (n-C6:0ACP) + Malonyl-[acyl-carrier protein] => 3-Oxooctanoyl-[acyl-carrier protein] + Acyl carrier protein + CO2 | cytosol | 2.3.1.86 | WP_090751535.1 or WP_090754920.1 or WP_090755681.1 | -
3-oxoacyl-[acyl-carrier-protein] reductase (n-C8:0) | 3-Oxooctanoyl-[acyl-carrier protein] + H+ + NADPH <=> (R)-3-Hydroxyoctanoyl-[acyl-carrier protein] + NADP+ | cytosol | 2.3.1.86 | WP_090752040.1 or WP_090752518.1 or WP_090753932.1 or WP_090755632.1 or WP_090756347.1 | -
3-hydroxyacyl-[acyl-carrier-protein] dehydratase (n-C8:0) | (R)-3-Hydroxyoctanoyl-[acyl-carrier protein] => H2O + Trans-Oct-2-enoyl-[acyl-carrier protein] | cytosol | 4.2.1.59 | WP_090751533.1 or WP_090757042.1 | -
Enoyl-[acyl-carrier-protein] reductase (NADH) (n-C8:0) | H+ + NADH + Trans-Oct-2-enoyl-[acyl-carrier protein] => NAD+ + Octanoyl-ACP (n-C8:0ACP) | cytosol | 2.3.1.- | WP_090755951.1 | -
3-oxoacyl-[acyl-carrier-protein] synthase (n-C10:0) | H+ + Malonyl-[acyl-carrier protein] + Octanoyl-ACP (n-C8:0ACP) => 3-Oxodecanoyl-[acyl-carrier protein] + Acyl carrier protein + CO2 | cytosol | 2.3.1.86 | WP_090751535.1 or WP_090754920.1 or WP_090755681.1 | -
3-oxoacyl-[acyl-carrier-protein] reductase (n-C10:0) | 3-Oxodecanoyl-[acyl-carrier protein] + H+ + NADPH <=> (R)-3-Hydroxydecanoyl-[acyl-carrier protein] + NADP+ | cytosol | 2.3.1.86 | WP_090752040.1 or WP_090752518.1 or WP_090753932.1 or WP_090755632.1 or WP_090756347.1 | -
3-hydroxyacyl-[acyl-carrier-protein] dehydratase (n-C10:0) | (R)-3-Hydroxydecanoyl-[acyl-carrier protein] => H2O + Trans-Dec-2-enoyl-[acyl-carrier protein] | cytosol | 4.2.1.59 | WP_090751533.1 or WP_090757042.1 | -
Enoyl-[acyl-carrier-protein] reductase (NADH) (n-C10:0) | H+ + NADH + Trans-Dec-2-enoyl-[acyl-carrier protein] => Decanoyl-ACP (n-C10:0ACP) + NAD+ | cytosol | 2.3.1.- | WP_090755951.1 | -
3-oxoacyl-[acyl-carrier-protein] synthase (n-C12:0) | Decanoyl-ACP (n-C10:0ACP) + H+ + Malonyl-[acyl-carrier protein] => 3-Oxododecanoyl-[acyl-carrier protein] + Acyl carrier protein + CO2 | cytosol | 2.3.1.86 | WP_090751535.1 or WP_090754920.1 or WP_090755681.1 | -
3-oxoacyl-[acyl-carrier-protein] reductase (n-C12:0) | 3-Oxododecanoyl-[acyl-carrier protein] + H+ + NADPH <=> (R)-3-Hydroxydodecanoyl-[acyl-carrier protein] + NADP+ | cytosol | 2.3.1.86 | WP_090752040.1 or WP_090752518.1 or WP_090753932.1 or WP_090755632.1 or WP_090756347.1 | -
3-hydroxyacyl-[acyl-carrier-protein] dehydratase (n-C12:0) | (R)-3-Hydroxydodecanoyl-[acyl-carrier protein] => H2O + Trans-Dodec-2-enoyl-[acyl-carrier protein] | cytosol | 4.2.1.59 | WP_090751533.1 or WP_090757042.1 | -
Enoyl-[acyl-carrier-protein] reductase (NADH) (n-C12:0) | H+ + NADH + Trans-Dodec-2-enoyl-[acyl-carrier protein] => Dodecanoyl-ACP (n-C12:0ACP) + NAD+ | cytosol | 2.3.1.- | WP_090755951.1 | -
3-oxoacyl-[acyl-carrier-protein] synthase (n-C14:0) | Dodecanoyl-ACP (n-C12:0ACP) + H+ + Malonyl-[acyl-carrier protein] => 3-Oxotetradecanoyl-[acyl-carrier protein] + Acyl carrier protein + CO2 | cytosol | 2.3.1.86 | WP_090751535.1 or WP_090754920.1 or WP_090755681.1 | -
3-oxoacyl-[acyl-carrier-protein] reductase (n-C14:0) | 3-Oxotetradecanoyl-[acyl-carrier protein] + H+ + NADPH <=> (R)-3-Hydroxytetradecanoyl-[acyl-carrier protein] + NADP+ | cytosol | 2.3.1.86 | WP_090752040.1 or WP_090752518.1 or WP_090753932.1 or WP_090755632.1 or WP_090756347.1 | -
3-hydroxyacyl-[acyl-carrier-protein] dehydratase (n-C14:0) | (R)-3-Hydroxytetradecanoyl-[acyl-carrier protein] => H2O + Trans-Tetradec-2-enoyl-[acyl-carrier protein] | cytosol | 4.2.1.59 | WP_090751533.1 or WP_090757042.1 | -
Enoyl-[acyl-carrier-protein] reductase (NADH) (n-C14:0) | H+ + NADH + Trans-Tetradec-2-enoyl-[acyl-carrier protein] => Myristoyl-ACP (n-C14:0ACP) + NAD+ | cytosol | 2.3.1.- | WP_090755951.1 | -
3-oxoacyl-[acyl-carrier-protein] synthase (n-C16:0) | H+ + Malonyl-[acyl-carrier protein] + Myristoyl-ACP (n-C14:0ACP) => 3-Oxohexadecanoyl-[acyl-carrier protein] + Acyl carrier protein + CO2 | cytosol | 2.3.1.86 | WP_090751535.1 or WP_090754920.1 or WP_090755681.1 | -
3-oxoacyl-[acyl-carrier-protein] reductase (n-C16:0) | 3-Oxohexadecanoyl-[acyl-carrier protein] + H+ + NADPH <=> R-3-hydroxypalmitoyl-[acyl-carrier protein] + NADP+ | cytosol | 2.3.1.86 | WP_090752040.1 or WP_090752518.1 or WP_090753932.1 or WP_090755632.1 or WP_090756347.1 | -
3-hydroxyacyl-[acyl-carrier-protein] dehydratase (n-C16:0) | R-3-hydroxypalmitoyl-[acyl-carrier protein] => H2O + Trans-Hexadec-2-enoyl-[acyl-carrier protein] | cytosol | 4.2.1.59 | WP_090751533.1 or WP_090757042.1 | -
Enoyl-[acyl-carrier-protein] reductase (NADH) (n-C16:0) | H+ + NADH + Trans-Hexadec-2-enoyl-[acyl-carrier protein] => NAD+ + Palmitoyl-ACP (n-C16:0ACP) | cytosol | 1.3.1.9 | WP_090755951.1 | -
3-oxoacyl-[acyl-carrier-protein] synthase (n-C18:0) | H+ + Malonyl-[acyl-carrier protein] + Palmitoyl-ACP (n-C16:0ACP) => 3-Oxooctadecanoyl-[acyl-carrier protein] + Acyl carrier protein + CO2 | cytosol | 2.3.1.41 | WP_090751535.1 or WP_090754920.1 or WP_090755681.1 | -
3-oxoacyl-[acyl-carrier-protein] reductase (n-C18:0) | 3-Oxooctadecanoyl-[acyl-carrier protein] + H+ + NADPH <=> (R)-3-Hydroxyoctadecanoyl-[acyl-carrier protein] + NADP+ | cytosol | 1.1.1.100 | WP_090752040.1 or WP_090752518.1 or WP_090753932.1 or WP_090755632.1 or WP_090756347.1 | -
3-hydroxyacyl-[acyl-carrier-protein] dehydratase (n-C18:0) | (R)-3-Hydroxyoctadecanoyl-[acyl-carrier protein] => H2O + Trans-octadec-2-enoyl-[acyl-carrier protein] | cytosol | 4.2.1.61 | WP_090751533.1 or WP_090757042.1 | -
Enoyl-[acyl-carrier-protein] reductase (NADH) (n-C18:0) | H+ + NADH + Trans-octadec-2-enoyl-[acyl-carrier protein] => NAD+ + Octadecanoyl-ACP (n-C18:0ACP) | cytosol | 1.3.1.9 | WP_090755951.1 | -
Enoyl-[acyl-carrier-protein] reductase (NADPH) (n-C18:0) | H+ + NADPH + Trans-octadec-2-enoyl-[acyl-carrier protein] => NADP+ + Octadecanoyl-ACP (n-C18:0ACP) | cytosol | 1.3.1.10 | WP_090751537.1 or WP_090755951.1 | -
Acyl-[acyl-carrier-protein] synthetase (n-C14:0) | Acyl carrier protein + ATP + Tetradecanoate (n-C14:0) => AMP + Myristoyl-ACP (n-C14:0ACP) + Diphosphate | cytosol | 6.2.1.20 | - | -
Acyl-[acyl-carrier-protein] synthetase  (n-C14:1) | Acyl carrier protein + ATP + Tetradecenoate (n-C14:1) => AMP + Diphosphate + Cis-tetradec-7-enoyl-[acyl-carrier protein] (n-C14:1) | cytosol | 6.2.1.20 | - | -
3-oxoacyl-[acyl-carrier-protein] synthase (n-C16:1) | H+ + Malonyl-[acyl-carrier protein] + Cis-tetradec-7-enoyl-[acyl-carrier protein] (n-C14:1) => 3-oxo-cis-palm-9-eoyl-[acyl-carrier protein] + Acyl carrier protein + CO2 | cytosol | 2.3.1.41 | WP_090751535.1 or WP_090754920.1 or WP_090755681.1 | -
3-oxoacyl-[acyl-carrier-protein] reductase (n-C16:1) | 3-oxo-cis-palm-9-eoyl-[acyl-carrier protein] + H+ + NADPH => (R)-3-hydroxy-cis-palm-9-eoyl-[acyl-carrier protein] + NADP+ | cytosol | 1.1.1.100 | WP_090752040.1 or WP_090752518.1 or WP_090753932.1 or WP_090755632.1 or WP_090756347.1 | -
3-hydroxyacyl-[acyl-carrier-protein] dehydratase (n-C16:1) | (R)-3-hydroxy-cis-palm-9-eoyl-[acyl-carrier protein] => H2O + Trans-3-cis-9-palmitoleoyl-[acyl-carrier protein] | cytosol | 4.2.1.61 | WP_090751533.1 or WP_090757042.1 | -
Enoyl-[acyl-carrier-protein] reductase (NADH) (n-C16:1) | H+ + NADH + Trans-3-cis-9-palmitoleoyl-[acyl-carrier protein] => Cis-hexadec-9-enoyl-[acyl-carrier protein] (n-C16:1) + NAD+ | cytosol | 1.3.1.9 | WP_090755951.1 | -
3-oxoacyl-[acyl-carrier-protein] synthase (n-C18:1) | H+ + Cis-hexadec-9-enoyl-[acyl-carrier protein] (n-C16:1) + Malonyl-[acyl-carrier protein] => 3-oxo-cis-vacc-11-enoyl-[acyl-carrier protein] + Acyl carrier protein + CO2 | cytosol | 2.3.1.179 | WP_090751535.1 or WP_090754920.1 or WP_090755681.1 | -
3-oxoacyl-[acyl-carrier-protein] reductase (n-C18:1) | 3-oxo-cis-vacc-11-enoyl-[acyl-carrier protein] + H+ + NADPH => (R)-3-hydroxy-cis-vacc-11-enoyl-[acyl-carrier protein] + NADP+ | cytosol | 1.1.1.100 | WP_090752040.1 or WP_090752518.1 or WP_090753932.1 or WP_090755632.1 or WP_090756347.1 | -
3-hydroxyacyl-[acyl-carrier-protein] dehydratase (n-C18:1) | (R)-3-hydroxy-cis-vacc-11-enoyl-[acyl-carrier protein] => H2O + Trans-3-cis-11-vacceoyl-[acyl-carrier protein] | cytosol | 4.2.1.61 | WP_090751533.1 or WP_090757042.1 | -
Enoyl-[acyl-carrier-protein] reductase (NADH) (n-C18:1) | H+ + NADH + Trans-3-cis-11-vacceoyl-[acyl-carrier protein] => NAD+ + Cis-octadec-11-enoyl-[acyl-carrier protein] (n-C18:1) | cytosol | 1.3.1.9 | WP_090755951.1 | -
Enoyl-[acyl-carrier-protein] reductase (NADPH) (n-C18:1) | H+ + NADPH + Trans-3-cis-11-vacceoyl-[acyl-carrier protein] => NADP+ + Cis-octadec-11-enoyl-[acyl-carrier protein] (n-C18:1) | cytosol | 1.3.1.10 | WP_090751537.1 or WP_090755951.1 | -
Acyl-[acyl-carrier-protein] synthetase  (n-C16:0) | Acyl carrier protein + ATP + Hexadecanoate (n-C16:0) => AMP + Palmitoyl-ACP (n-C16:0ACP) + Diphosphate | cytosol | 6.2.1.20 | - | -
Acyl-[acyl-carrier-protein] synthetase  (n-C18:1) | Acyl carrier protein + ATP + Octadecenoate (n-C18:1) => AMP + Cis-octadec-11-enoyl-[acyl-carrier protein] (n-C18:1) + Diphosphate | cytosol | - | - | -
Acyl-[acyl-carrier-protein] synthetase  (n-C18:0) | Acyl carrier protein + ATP + Octadecanoate (n-C18:0) => AMP + Octadecanoyl-ACP (n-C18:0ACP) + Diphosphate | cytosol | 6.2.1.20 | - | -
Enoyl-[acyl-carrier-protein] reductase (NADPH) (n-C16:1) | H+ + NADPH + Trans-3-cis-9-palmitoleoyl-[acyl-carrier protein] => Cis-hexadec-9-enoyl-[acyl-carrier protein] (n-C16:1) + NADP+ | cytosol | 1.3.1.10 | WP_090751537.1 or WP_090755951.1 | -
Enoyl-[acyl-carrier-protein] reductase (NADPH) (n-C16:0) | H+ + NADPH + Trans-Hexadec-2-enoyl-[acyl-carrier protein] => NADP+ + Palmitoyl-ACP (n-C16:0ACP) | cytosol | 1.3.1.10 | WP_090751537.1 or WP_090755951.1 | -
Enoyl-[acyl-carrier-protein] reductase (NADPH) (n-C14:0) | H+ + NADPH + Trans-Tetradec-2-enoyl-[acyl-carrier protein] => Myristoyl-ACP (n-C14:0ACP) + NADP+ | cytosol | 2.3.1.86 | WP_090751537.1 or WP_090755951.1 | -
Enoyl-[acyl-carrier-protein] reductase (NADPH) (n-C12:0) | H+ + NADPH + Trans-Dodec-2-enoyl-[acyl-carrier protein] => Dodecanoyl-ACP (n-C12:0ACP) + NADP+ | cytosol | 2.3.1.86 | WP_090751537.1 or WP_090755951.1 | -
Enoyl-[acyl-carrier-protein] reductase (NADPH) (n-C10:0) | H+ + NADPH + Trans-Dec-2-enoyl-[acyl-carrier protein] => Decanoyl-ACP (n-C10:0ACP) + NADP+ | cytosol | 2.3.1.86 | WP_090751537.1 or WP_090755951.1 | -
Trans-2-decenoyl-ACP isomerase | Trans-Dec-2-enoyl-[acyl-carrier protein] <=> Cis-dec-3-enoyl-[acyl-carrier protein] (n-C10:1) | cytosol | - | WP_090751533.1 or WP_090757042.1 | -
3-oxoacyl-[acyl-carrier-protein] synthase (n-C12:1) | Cis-dec-3-enoyl-[acyl-carrier protein] (n-C10:1) + H+ + Malonyl-[acyl-carrier protein] => 3-oxo-cis-dodec-5-enoyl-[acyl-carrier protein] + Acyl carrier protein + CO2 | cytosol | 2.3.1.41 | WP_090751535.1 or WP_090754920.1 or WP_090755681.1 | -
3-oxoacyl-[acyl-carrier-protein] reductase (n-C12:1) | 3-oxo-cis-dodec-5-enoyl-[acyl-carrier protein] + H+ + NADPH => (R)-3-hydroxy-cis-dodec-5-enoyl-[acyl-carrier protein] + NADP+ | cytosol | 1.1.1.100 | WP_090752040.1 or WP_090752518.1 or WP_090753932.1 or WP_090755632.1 or WP_090756347.1 | -
3-hydroxyacyl-[acyl-carrier-protein] dehydratase (n-C12:1) | (R)-3-hydroxy-cis-dodec-5-enoyl-[acyl-carrier protein] => H2O + Trans-3-cis-5-dodecenoyl-[acyl-carrier protein] | cytosol | 4.2.1.61 | WP_090751533.1 or WP_090757042.1 | -
Enoyl-[acyl-carrier-protein] reductase (NADH) (n-C12:1) | H+ + NADH + Trans-3-cis-5-dodecenoyl-[acyl-carrier protein] => Cis-dodec-5-enoyl-[acyl-carrier protein] (n-C12:1) + NAD+ | cytosol | 1.3.1.9 | WP_090755951.1 | -
3-oxoacyl-[acyl-carrier-protein] synthase (n-C14:1) | Cis-dodec-5-enoyl-[acyl-carrier protein] (n-C12:1) + H+ + Malonyl-[acyl-carrier protein] => 3-oxo-cis-myristol-7-eoyl-[acyl-carrier protein] + Acyl carrier protein + CO2 | cytosol | 2.3.1.41 | WP_090751535.1 or WP_090754920.1 or WP_090755681.1 | -
3-oxoacyl-[acyl-carrier-protein] reductase (n-C14:1) | 3-oxo-cis-myristol-7-eoyl-[acyl-carrier protein] + H+ + NADPH => (R)-3-hydroxy-cis-myristol-7-eoyl-[acyl-carrier protein] + NADP+ | cytosol | 1.1.1.100 | WP_090752040.1 or WP_090752518.1 or WP_090753932.1 or WP_090755632.1 or WP_090756347.1 | -
3-hydroxyacyl-[acyl-carrier-protein] dehydratase (n-C14:1) | (R)-3-hydroxy-cis-myristol-7-eoyl-[acyl-carrier protein] => H2O + Trans-3-cis-7-myristoleoyl-[acyl-carrier protein] | cytosol | 4.2.1.61 | WP_090751533.1 or WP_090757042.1 | -
Enoyl-[acyl-carrier-protein] reductase (NADH) (n-C14:1) | H+ + NADH + Trans-3-cis-7-myristoleoyl-[acyl-carrier protein] => NAD+ + Cis-tetradec-7-enoyl-[acyl-carrier protein] (n-C14:1) | cytosol | 1.3.1.9 | WP_090755951.1 | -
Enoyl-[acyl-carrier-protein] reductase (NADPH) (n-C14:1) | H+ + NADPH + Trans-3-cis-7-myristoleoyl-[acyl-carrier protein] => NADP+ + Cis-tetradec-7-enoyl-[acyl-carrier protein] (n-C14:1) | cytosol | 1.3.1.10 | WP_090751537.1 or WP_090755951.1 | -
Enoyl-[acyl-carrier-protein] reductase (NADPH) (n-C12:1) | H+ + NADPH + Trans-3-cis-5-dodecenoyl-[acyl-carrier protein] => Cis-dodec-5-enoyl-[acyl-carrier protein] (n-C12:1) + NADP+ | cytosol | 1.3.1.10 | WP_090751537.1 or WP_090755951.1 | -
Enoyl-[acyl-carrier-protein] reductase (NADPH) (n-C8:0) | H+ + NADPH + Trans-Oct-2-enoyl-[acyl-carrier protein] => NADP+ + Octanoyl-ACP (n-C8:0ACP) | cytosol | 2.3.1.86 | WP_090751537.1 or WP_090755951.1 | -
Enoyl-[acyl-carrier-protein] reductase (NADPH) (n-C6:0) | H+ + NADPH + Trans-Hex-2-enoyl-[acyl-carrier protein] => Hexanoyl-ACP (n-C6:0ACP) + NADP+ | cytosol | 2.3.1.86 | WP_090751537.1 or WP_090755951.1 | -
Enoyl-[acyl-carrier-protein] reductase (NADPH) (n-C4:0) | But-2-enoyl-[acyl-carrier protein] + H+ + NADPH => Butyryl-ACP (n-C4:0ACP) + NADP+ | cytosol | 2.3.1.86 | WP_090751537.1 or WP_090755951.1 | -
D-alanine-D-alanine ligase (reversible) | 2 D-Alanine + ATP <=> ADP + D-Alanyl-D-alanine + H+ + Phosphate | cytosol | 6.3.2.4 | WP_090752294.1 | -
UDP-N-acetylmuramoyl-L-alanyl-D-glutamyl-meso-2,6-diaminopimeloyl-D-alanyl-D-alanine synthetase | D-Alanyl-D-alanine + ATP + UDP-N-acetylmuramoyl-L-alanyl-D-gamma-glutamyl-meso-2,6-diaminopimelate => ADP + H+ + Phosphate + UDP-N-acetylmuramoyl-L-alanyl-D-glutamyl-meso-2,6-diaminopimeloyl-D-alanyl-D-alanine | cytosol | 6.3.2.10 | WP_090752276.1 | -
Phospho-N-acetylmuramoyl-pentapeptide-transferase (meso-2,6-diaminopimelate) | Undecaprenyl phosphate + UDP-N-acetylmuramoyl-L-alanyl-D-glutamyl-meso-2,6-diaminopimeloyl-D-alanyl-D-alanine => Undecaprenyl-diphospho-N-acetylmuramoyl-L-alanyl-D-glutamyl-meso-2,6-diaminopimeloyl-D-alanyl-D-alanine + UMP | cytosol | 2.7.8.13 | WP_090752278.1 | -
UDP-N-acetylglucosamine-N-acetylmuramyl-(pentapeptide)pyrophosphoryl-undecaprenol N-acetylglucosamine transferase | UDP-N-acetyl-D-glucosamine + Undecaprenyl-diphospho-N-acetylmuramoyl-L-alanyl-D-glutamyl-meso-2,6-diaminopimeloyl-D-alanyl-D-alanine => H+ + Undecaprenyl-diphospho-N-acetylmuramoyl-(N-acetylglucosamine)-L-ala-D-glu-meso-2,6-diaminopimeloyl-D-ala-D-ala + UDP | cytosol | 2.4.1.227 | WP_090752286.1 | -
Fatty-acid-CoA ligase (decanoate transport via vectoral Co-A coupling) | ATP [cytosol] + CoA [cytosol] + Decanoate (n-C10:0) [periplasm] + H+ [periplasm] => AMP [cytosol] + Decanoyl-CoA (n-C10:0CoA) [cytosol] + H+ [cytosol] + Diphosphate [cytosol] | several | - | WP_090753714.1 or WP_090753929.1 or WP_090755082.1 or WP_090756278.1 or WP_090757292.1 | -
Fatty-acid-CoA ligase (dodecanoate transport via vectoral Co-A coupling) | ATP [cytosol] + CoA [cytosol] + Dodecanoate (n-C12:0) [periplasm] + H+ [periplasm] => AMP [cytosol] + Dodecanoyl-CoA (n-C12:0CoA) [cytosol] + H+ [cytosol] + Diphosphate [cytosol] | several | - | WP_090753714.1 or WP_090753929.1 or WP_090755082.1 or WP_090756278.1 or WP_090757292.1 | -
Fatty-acid-CoA ligase (tetradecanoate transport via vectoral Co-A coupling) | ATP [cytosol] + CoA [cytosol] + H+ [periplasm] + Tetradecanoate (n-C14:0) [periplasm] => AMP [cytosol] + H+ [cytosol] + Diphosphate [cytosol] + Tetradecanoyl-CoA (n-C14:0CoA) [cytosol] | several | - | WP_090753714.1 or WP_090753929.1 or WP_090755082.1 or WP_090756278.1 or WP_090757292.1 | -
Fatty-acid-CoA thioesterase (tetradecanoate) | H2O + Tetradecanoyl-CoA (n-C14:0CoA) => CoA + H+ + Tetradecanoate (n-C14:0) | cytosol | 3.1.2.2 | - | -
Fatty-acid-CoA ligase (tetradecenoate transport via vectoral Co-A coupling) | ATP [cytosol] + CoA [cytosol] + H+ [periplasm] + Tetradecenoate (n-C14:1) [periplasm] => AMP [cytosol] + H+ [cytosol] + Diphosphate [cytosol] + Tetradecenoyl-CoA (n-C14:1CoA) [cytosol] | several | - | WP_090753929.1 or WP_090756278.1 or WP_090757292.1 | -
Fatty-acid-CoA thioesterase (tetradecenoate) | H2O + Tetradecenoyl-CoA (n-C14:1CoA) => CoA + H+ + Tetradecenoate (n-C14:1) | cytosol | - | - | -
Fatty-acid-CoA ligase (hexadecanoate transport via vectoral Co-A coupling) | ATP [cytosol] + CoA [cytosol] + H+ [periplasm] + Hexadecanoate (n-C16:0) [periplasm] => AMP [cytosol] + H+ [cytosol] + Palmitoyl-CoA (n-C16:0CoA) [cytosol] + Diphosphate [cytosol] | several | - | WP_090753714.1 or WP_090753929.1 or WP_090755082.1 or WP_090756278.1 or WP_090757292.1 | -
Fatty-acid-CoA thioesterase (hexadecanoate) | H2O + Palmitoyl-CoA (n-C16:0CoA) => CoA + H+ + Hexadecanoate (n-C16:0) | cytosol | 3.1.2.22 | - | -
Fatty-acid-CoA ligase (hexadecenoate transport via vectoral Co-A coupling) | ATP [cytosol] + CoA [cytosol] + H+ [periplasm] + Hexadecenoate (n-C16:1) [periplasm] => AMP [cytosol] + H+ [cytosol] + Hexadecenoyl-CoA (n-C16:1CoA) [cytosol] + Diphosphate [cytosol] | several | - | WP_090753929.1 or WP_090756278.1 or WP_090757292.1 | -
Fatty-acid-CoA thioesterase (hexadecenoate) | H2O + Hexadecenoyl-CoA (n-C16:1CoA) => CoA + H+ + Hexadecenoate (n-C16:1) | cytosol | - | - | -
Fatty-acid-CoA ligase (octadecanoate transport via vectoral Co-A coupling) | ATP [cytosol] + CoA [cytosol] + H+ [periplasm] + Octadecanoate (n-C18:0) [periplasm] => AMP [cytosol] + H+ [cytosol] + Diphosphate [cytosol] + Stearoyl-CoA (n-C18:0CoA) [cytosol] | several | - | WP_090753929.1 or WP_090756278.1 or WP_090757292.1 | -
Fatty-acid-CoA ligase (octadecenoate transport via vectoral Co-A coupling) | ATP [cytosol] + CoA [cytosol] + H+ [periplasm] + Octadecenoate (n-C18:1) [periplasm] => AMP [cytosol] + H+ [cytosol] + Octadecenoyl-CoA (n-C18:1CoA) [cytosol] + Diphosphate [cytosol] | several | - | WP_090753929.1 or WP_090756278.1 or WP_090757292.1 | -
Fatty-acid-CoA ligase (hexanoate transport via vectoral Co-A coupling) | ATP [cytosol] + CoA [cytosol] + H+ [periplasm] + Hexanoate (n-C6:0) [periplasm] => AMP [cytosol] + H+ [cytosol] + Hexanoyl-CoA (n-C6:0CoA) [cytosol] + Diphosphate [cytosol] | several | - | WP_090753714.1 or WP_090753929.1 or WP_090755082.1 or WP_090756278.1 or WP_090757292.1 | -
Fatty-acid-CoA thioesterase (hexanoate) | H2O + Hexanoyl-CoA (n-C6:0CoA) => CoA + H+ + Hexanoate (n-C6:0) | cytosol | - | - | -
Fatty-acid-CoA ligase (octanoate transport via vectoral Co-A coupling) | ATP [cytosol] + CoA [cytosol] + H+ [periplasm] + Octanoate (n-C8:0) [periplasm] => AMP [cytosol] + H+ [cytosol] + Octanoyl-CoA (n-C8:0CoA) [cytosol] + Diphosphate [cytosol] | several | - | WP_090753714.1 or WP_090753929.1 or WP_090755082.1 or WP_090756278.1 or WP_090757292.1 | -
Glucosamine-1-phosphate N-acetyltransferase | Acetyl-CoA + D-Glucosamine 1-phosphate => N-Acetyl-D-glucosamine 1-phosphate + CoA + H+ | cytosol | 2.3.1.157 | WP_090753518.1 | -
UDP-N-acetylglucosamine diphosphorylase | N-Acetyl-D-glucosamine 1-phosphate + H+ + UTP => Diphosphate + UDP-N-acetyl-D-glucosamine | cytosol | 2.7.7.23 | WP_090753518.1 | -
UDP-N-acetylglucosamine 1-carboxyvinyltransferase | Phosphoenolpyruvate + UDP-N-acetyl-D-glucosamine => Phosphate + UDP-N-acetyl-3-O-(1-carboxyvinyl)-D-glucosamine | cytosol | 2.5.1.7 | WP_090757023.1 | -
UDP-N-acetylenolpyruvoylglucosamine reductase | H+ + NADPH + UDP-N-acetyl-3-O-(1-carboxyvinyl)-D-glucosamine => NADP+ + UDP-N-acetylmuramate | cytosol | 1.3.1.98 | WP_090752292.1 | -
UDP-N-acetylmuramoyl-L-alanine synthetase | L-Alanine + ATP + UDP-N-acetylmuramate => ADP + H+ + Phosphate + UDP-N-acetylmuramoyl-L-alanine | cytosol | 6.3.2.8 | WP_090752288.1 | -
UDP-N-acetylmuramoyl-L-alanyl-D-glutamate synthetase | ATP + D-Glutamate + UDP-N-acetylmuramoyl-L-alanine => ADP + H+ + Phosphate + UDP-N-acetylmuramoyl-L-alanyl-D-glutamate | cytosol | 6.3.2.9 | WP_090752282.1 | -
UDP-N-acetylmuramoyl-L-alanyl-D-glutamyl-meso-2,6-diaminopimelate synthetase | Meso-2,6-Diaminoheptanedioate + ATP + UDP-N-acetylmuramoyl-L-alanyl-D-glutamate => ADP + H+ + Phosphate + UDP-N-acetylmuramoyl-L-alanyl-D-gamma-glutamyl-meso-2,6-diaminopimelate | cytosol | 6.3.2.13 | WP_090752982.1 | -
Alpha-D-glucose cytidylyltransferase | CTP + D-Glucose 1-phosphate + H+ <=> Diphosphate + CDP-glucose | cytosol | 2.7.7.33 | WP_090753997.1 | -
CDP glucose 4 6 dehydratase | CDP-glucose => H2O + CDP-4-dehydro-6-deoxy-D-glucose | cytosol | 4.2.1.45 | - | -
CDP 4 dehydro 6 deoxyglucose reductase | H+ + NADH + CDP-4-dehydro-6-deoxy-D-glucose => H2O + NAD+ + CDP-4-dehydro-3-6-dideoxy-D-glucose | cytosol | - | - | -
CDP abequose synthase | H+ + NADH + CDP-4-dehydro-3-6-dideoxy-D-glucose => NAD+ + CDP-abequose | cytosol | - | - | -
Abequosyl transferase | CDP-abequose + Undecaprenyl diphosphate galactose-rhamnose-mannose => CDP + H+ + Undecaprenyl diphosphate galactose-rhamnose-mannose-abequose | cytosol | - | - | -
O-antigen Acetyl-Transferase | Acetyl-CoA + Undecaprenyl diphosphate galactose-rhamnose-mannose-abequose => CoA + Undecaprenyl diphosphate galactose-rhamnose-mannose-abequose-acetyl | cytosol | - | - | -
Glucose-1-phosphate thymidylyltransferase | DTTP + D-Glucose 1-phosphate + H+ => DTDPglucose + Diphosphate | cytosol | 2.7.7.24 | WP_090751419.1 or WP_090753997.1 | -
DTDPglucose 4,6-dehydratase | DTDPglucose => DTDP-4-dehydro-6-deoxy-D-glucose + H2O | cytosol | 4.2.1.46 | WP_090751422.1 or WP_090752229.1 or WP_090754291.1 | -
DTDP-4-dehydrorhamnose 3,5-epimerase | DTDP-4-dehydro-6-deoxy-D-glucose => DTDP-4-dehydro-6-deoxy-L-mannose | cytosol | 5.1.3.13 | WP_090751423.1 | -
DTDP-4-dehydrorhamnose reductase | DTDP-4-dehydro-6-deoxy-L-mannose + H+ + NADPH => DTDP-L-rhamnose + NADP+ | cytosol | 1.1.1.133 | WP_090751420.1 or WP_090753482.1 | -
Rhamnosyl transferase | DTDP-L-rhamnose + Undecaprenyl diphosphate galactose => DTDP + H+ + Undecaprenyl diphosphate galactose-rhamnose | cytosol | - | - | -
Mannosyl transferase | GDP-D-mannose + Undecaprenyl diphosphate galactose-rhamnose => GDP + H+ + Undecaprenyl diphosphate galactose-rhamnose-mannose | cytosol | - | - | -
UTP-glucose-1-phosphate uridylyltransferase (irreversible) | D-Glucose 1-phosphate + H+ + UTP => Diphosphate + UDPglucose | cytosol | 2.7.7.9 | WP_090751491.1 | -
UDPglucose 6-dehydrogenase | H2O + 2 NAD+ + UDPglucose => 3 H+ + 2 NADH + UDP-D-glucuronate | cytosol | 1.1.1.22 | WP_090754900.1 | -
Glutamine-fructose-6-phosphate transaminase | D-Fructose 6-phosphate + L-Glutamine => D-Glucosamine 6-phosphate + L-Glutamate | cytosol | 2.6.1.16 | WP_090753517.1 | -
Phosphoglucosamine mutase | D-Glucosamine 1-phosphate <=> D-Glucosamine 6-phosphate | cytosol | 5.4.2.10 | WP_090751403.1 | -
Glutamate racemase | D-Glutamate <=> L-Glutamate | cytosol | 5.1.1.3 | WP_090755318.1 | -
Murein D,D-carboxypeptidase (murein5px4p) (periplasm) | H2O + Two disacharide linked murein units, pentapeptide crosslinked tetrapeptide (A2pm->D-ala) (middle of chain) => D-Alanine + Two disacharide linked murein units, tetrapeptide corsslinked tetrapeptide (A2pm->D-ala) (middle of chain) | extracellular space | 3.4.16.4 | WP_090755265.1 | -
Murein D,D-carboxypeptidase (murein5px4px4p) (periplasm) | H2O + Three disacharide linked murein units (pentapeptide crosslinked tetrapeptide (A2pm->D-ala) tetrapeptide corsslinked tetrapeptide (A2pm->D-ala)) (middle of chain) => D-Alanine + Three disacharide linked murein units (tetrapeptide crosslinked tetrapeptide (A2pm->D-ala) & tetrapeptide corsslinked tetrapeptide (A2pm->D-ala)) (middle of chain) | extracellular space | 3.4.16.4 | WP_090755265.1 | -
Murein D,D-carboxypeptidase (murein5p5p) (periplasm) | H2O + Two linked disacharide pentapeptide murein units (uncrosslinked, middle of chain) => D-Alanine + Two linked disacharide pentapeptide and tetrapeptide murein units (uncrosslinked, middle of chain) | extracellular space | 3.4.16.4 | WP_090755265.1 | -
Murein D,D-carboxypeptidase (murein5p4p) (periplasm) | H2O + Two linked disacharide pentapeptide and tetrapeptide murein units (uncrosslinked, middle of chain) => D-Alanine + Two linked disacharide tetrapeptide murein units (uncrosslinked, middle of chain) | extracellular space | 3.4.16.4 | WP_090755265.1 | -
Murein D,D-carboxypeptidase (murein5p3p) (periplasm) | H2O + Two linked disacharide pentapeptide and tripeptide murein units (uncrosslinked, middle of chain) => D-Alanine + Two linked disacharide tetrapeptide and tripeptide murein units (uncrosslinked, middle of chain) | extracellular space | 3.4.16.4 | WP_090755265.1 | -
Myo-inositol 1-phosphatase | H2O + 1D-myo-Inositol 1-phosphate => Myo-Inositol + Phosphate | cytosol | 3.1.3.25 | WP_090753811.1 or WP_090754629.1 | -
Phosphlipase A (phosphatidylethanolamine) | H2O + 0.02 Phosphatidylethanolamine (ecoli) => H+ + 0.36 Hexadecanoate (n-C16:0) + 0.07 Hexadecenoate (n-C16:1) + 0.5 Octadecenoate (n-C18:1) + 0.02 Tetradecanoate (n-C14:0) + 0.05 Tetradecenoate (n-C14:1) + 0.02 Acyl-glycerophosphoethanolamine (E.coli) | cytosol | - | - | -
Lysophospholipase L (acyl-glycerophosphoethanolamine) | H2O + 0.02 Acyl-glycerophosphoethanolamine (E.coli) => Sn-Glycero-3-phosphoethanolamine + H+ + 0.36 Hexadecanoate (n-C16:0) + 0.07 Hexadecenoate (n-C16:1) + 0.5 Octadecenoate (n-C18:1) + 0.02 Tetradecanoate (n-C14:0) + 0.05 Tetradecenoate (n-C14:1) | cytosol | - | WP_090752911.1 | -
Undecaprenyl-diphosphatase | H2O + Undecaprenyl diphosphate => H+ + Phosphate + Undecaprenyl phosphate | cytosol | - | WP_090751473.1 | -
Undecaprenol-phosphate galactosephosphotransferase | 2 H+ + Undecaprenyl phosphate + UDPgalactose => UMP + Undecaprenyl diphosphate galactose | cytosol | - | - | -
GDP-mannose phyrophosphatase | GDP-D-mannose + H2O => GMP + 2 H+ + D-Mannose 1-phosphate | cytosol | 3.6.1.21 | - | -
Mannose-1-phosphate guanylyltransferase (GDP) | GDP + H+ + D-Mannose 1-phosphate => GDP-D-mannose + Phosphate | cytosol | 2.7.7.22 | WP_090751825.1 or WP_090753197.1 | -

Genes: WP_090751533.1, WP_090757042.1, WP_090752040.1, WP_090752518.1, WP_090753932.1, WP_090755632.1, WP_090756347.1, WP_090751535.1, WP_090754920.1, WP_090755681.1, WP_090752294.1, WP_090755951.1, WP_090751537.1, WP_090753714.1, WP_090753929.1, WP_090755082.1, WP_090756278.1, WP_090757292.1, WP_090753518.1, WP_090753997.1, WP_090751419.1, WP_090751491.1, WP_090753517.1, WP_090755318.1, WP_090752911.1, WP_090751825.1, WP_090753197.1, WP_090755265.1, WP_090753811.1, WP_090754629.1, WP_090752278.1, WP_090751403.1, WP_090751423.1, WP_090751420.1, WP_090753482.1, WP_090751422.1, WP_090752229.1, WP_090754291.1, WP_090752982.1, WP_090757023.1, WP_090752286.1, WP_090752282.1, WP_090752288.1, WP_090752292.1, WP_090751473.1, WP_090754900.1, WP_090752276.1